# Cellular respiration > glycolysis > methylglyoxal degradation > lactoyl-glutathione lyase (GLX1)

Organism: Zoysia japonica ssp. nagirizaki
Source: MapMan bin assignment (PLAZA 5.0)

Genes assigned to this bin (4):
- Zjn_sc00042.1.g01630.1.sm.mkhc
- Zjn_sc00047.1.g00830.1.am.mk
- Zjn_sc00063.1.g00250.1.sm.mkhc
- Zjn_sc00112.1.g00490.1.sm.mkhc

Identifier: 2.1.2.1
Parent bin: Cellular respiration > glycolysis > methylglyoxal degradation
